Acarbose and validamycin biosynthesis - Bacteroides faecium
KEGG pathway bfc00525
Organism: Bacteroides faecium (Prokaryotes > Bacteria > Bacteroidota > Bacteroides)
Genes are placed on KEGG's reference pathway by orthology. The organism may not use every step.
Class: Metabolism > Biosynthesis of other secondary metabolites

Reactions:
- D-Glucose 1-phosphate => dTDP-glucose. dTTP + D-Glucose 1-phosphate <=> Diphosphate + dTDP-glucose (R02328, EC 2.7.7.24). Catalysed by glucose-1-phosphate thymidylyltransferase: rfbA (BacF7301_25160).
- dTDP-glucose => dTDP-4-oxo-6-deoxy-D-glucose. dTDP-glucose <=> dTDP-4-oxo-6-deoxy-D-glucose + H2O (R06513, EC 4.2.1.46). Catalysed by dTDP-glucose 4,6-dehydratase: rfbB (BacF7301_15815), rfbB (BacF7301_25155).
